A KEGG organism pathway
Organism: Tabrizicola piscis (Prokaryotes > Bacteria > Alphaproteobacteria > Tabrizicola)
Derived from the reference map by orthology, which does not show that the pathway is active here.

Reactions
- L-Glutamate => L-Glutamyl 5-phosphate. ATP + L-Glutamate <=> ADP + L-Glutamyl 5-phosphate (R00239, EC 2.7.2.11). Catalysed by glutamate 5-kinase: EI545_03100.
- L-Glutamyl 5-phosphate => L-Glutamate 5-semialdehyde. L-Glutamate 5-semialdehyde + Orthophosphate + NADP+ <=> L-Glutamyl 5-phosphate + NADPH + H+ (R03313, EC 1.2.1.41). Catalysed by glutamate-5-semialdehyde dehydrogenase: EI545_03095.

The pathway described above: Carbapenem biosynthesis - Tabrizicola piscis
KEGG pathway taw00332
Class: Metabolism > Biosynthesis of other secondary metabolites

Carbapenems are broad-spectrum beta-lactam antibiotics, which are often considered as the antibiotics of last resort. A naturally occurring carbapenem, thienamycin, was first discovered in Streptomyces cattleya. This diagram shows how a simple carbapenem, carbapenem-3-carboxylate, is synthesized from malonyl-CoA and pyrroline-5-carboxylate. For structurally complex carbapenems, such as thienamycin, olivanic acid, epi-thienamycin and carbapenems of the OA-6129 group, uncertainty remains about the mechanism and timing for the inversion of the C-5 carbapenam bridgehead, the desaturation of the C-2/C-3 bond and the attachment of the C-2 and C-6 side chains.
